Cytoskeleton in muscle cells - Actinoplanes friuliensis
KEGG pathway afs04820
Organism: Actinoplanes friuliensis (Prokaryotes > Bacteria > Actinomycetota > Actinoplanes)
Derived from the reference map by orthology, which does not show that the pathway is active here.
Class: Cellular Processes > Cell motility

[Genes]
* AFR_02535: hypothetical protein [K19720]
* eno (AFR_05325): enolase [K01689; EC 4.2.1.11]
* AFR_22735: phosphopyruvate hydratase [K01689; EC 4.2.1.11]
